Organism: Halopseudomonas litoralis. Proteins placed by automatic annotation (unreviewed entries).

Member: D-alanine--D-alanine ligase (EC 6.3.2.4). Genes: ddl (SAMN05216198_2554, A0A1H1UC14)
  2 D-alanine + ATP = D-alanyl-D-alanine + ADP + phosphate + H(+) [RHEA:11224]
Member: UDP-N-acetylmuramate dehydrogenase (EC 1.3.1.98). Genes: murB (SAMN05216198_1819, A0A1H1RR62)
  UDP-N-acetyl-alpha-D-muramate + NADP(+) = UDP-N-acetyl-3-O-(1-carboxyvinyl)-alpha-D-glucosamine + NADPH + H(+) [RHEA:12248]
Member: glutamate racemase (EC 5.1.1.3). Genes: murI (SAMN05216198_0139, A0A1H1L8H1)
  L-glutamate = D-glutamate [RHEA:12813]
Member: UDP-N-acetylmuramoyl-L-alanine--D-glutamate ligase (EC 6.3.2.9). Genes: murD (SAMN05216198_2558, A0A1H1UCT2)
  UDP-N-acetyl-alpha-D-muramoyl-L-alanine + D-glutamate + ATP = UDP-N-acetyl-alpha-D-muramoyl-L-alanyl-D-glutamate + ADP + phosphate + H(+) [RHEA:16429]
Member: UDP-N-acetylglucosamine 1-carboxyvinyltransferase (EC 2.5.1.7). Genes: murA (SAMN05216198_0300, A0A1H1LLG3)
  phosphoenolpyruvate + UDP-N-acetyl-alpha-D-glucosamine = UDP-N-acetyl-3-O-(1-carboxyvinyl)-alpha-D-glucosamine + phosphate [RHEA:18681]
Member: UDP-N-acetylmuramate--L-alanine ligase (EC 6.3.2.8). Genes: murC (SAMN05216198_2555, A0A1H1UC84)
  UDP-N-acetyl-alpha-D-muramate + L-alanine + ATP = UDP-N-acetyl-alpha-D-muramoyl-L-alanine + ADP + phosphate + H(+) [RHEA:23372]
Member: UDP-N-acetylmuramoyl-L-alanyl-D-glutamate--2,6-diaminopimelate ligase (EC 6.3.2.13). Genes: murE (SAMN05216198_2561, A0A1H1UCW5)
  UDP-N-acetyl-alpha-D-muramoyl-L-alanyl-D-glutamate + meso-2,6-diaminopimelate + ATP = UDP-N-acetyl-alpha-D-muramoyl-L-alanyl-gamma-D-glutamyl-meso-2,6-diaminopimelate + ADP + phosphate + H(+) [RHEA:23676]
Member: peptidoglycan glycosyltransferase (EC 2.4.99.28). Genes: SAMN05216198_0087 (A0A1H1L551), mrdB (SAMN05216198_2313, A0A1H1THZ7), ftsW (SAMN05216198_2557, A0A1H1UD40), SAMN05216198_2858 (A0A1H1VA51), mtgA (SAMN05216198_3622, A0A1H1XH61)
  [GlcNAc-(1->4)-Mur2Ac(oyl-L-Ala-gamma-D-Glu-L-Lys-D-Ala-D-Ala)](n)-di-trans,octa-cis-undecaprenyl diphosphate + beta-D-GlcNAc-(1->4)-Mur2Ac(oyl-L-Ala-gamma-D-Glu-L-Lys-D-Ala-D-Ala)-di-trans,octa-cis-undecaprenyl diphosphate = [GlcNAc-(1->4)-Mur2Ac(oyl-L-Ala-gamma-D-Glu-L-Lys-D-Ala-D-Ala)](n+1)-di-trans,octa-cis-undecaprenyl diphosphate + di-trans,octa-cis-undecaprenyl diphosphate + H(+) [RHEA:23708]
Member: UDP-N-acetylmuramoyl-tripeptide--D-alanyl-D-alanine ligase (EC 6.3.2.10). Genes: murF (SAMN05216198_2560, A0A1H1UDD8)
  D-alanyl-D-alanine + UDP-N-acetyl-alpha-D-muramoyl-L-alanyl-gamma-D-glutamyl-meso-2,6-diaminopimelate + ATP = UDP-N-acetyl-alpha-D-muramoyl-L-alanyl-gamma-D-glutamyl-meso-2,6-diaminopimeloyl-D-alanyl-D-alanine + ADP + phosphate + H(+) [RHEA:28374]
Member: phospho-N-acetylmuramoyl-pentapeptide-transferase (EC 2.7.8.13). Genes: mraY (SAMN05216198_2559, A0A1H1UD97)
  UDP-N-acetyl-alpha-D-muramoyl-L-alanyl-gamma-D-glutamyl-meso-2,6-diaminopimeloyl-D-alanyl-D-alanine + di-trans,octa-cis-undecaprenyl phosphate = di-trans,octa-cis-undecaprenyl diphospho-N-acetyl-alpha-D-muramoyl-L-alanyl-D-glutamyl-meso-2,6-diaminopimeloyl-D-alanyl-D-alanine + UMP [RHEA:28386]
Member: undecaprenyldiphospho-muramoylpentapeptide beta-N-acetylglucosaminyltransferase (EC 2.4.1.227). Genes: murG (SAMN05216198_2556, A0A1H1UCF0)
  di-trans,octa-cis-undecaprenyl diphospho-N-acetyl-alpha-D-muramoyl-L-alanyl-D-glutamyl-meso-2,6-diaminopimeloyl-D-alanyl-D-alanine + UDP-N-acetyl-alpha-D-glucosamine = di-trans,octa-cis-undecaprenyl diphospho-[N-acetyl-alpha-D-glucosaminyl-(1->4)]-N-acetyl-alpha-D-muramoyl-L-alanyl-D-glutamyl-meso-2,6-diaminopimeloyl-D-alanyl-D-alanine + UDP + H(+) [RHEA:31227]
Other members. Genes: SAMN05216198_0358 (A0A1H1LSG8), SAMN05216198_1173 (A0A1H1PFY0), SAMN05216198_1739 (A0A1H1RF73), SAMN05216198_1846 (A0A1H1RTR2), SAMN05216198_2310 (A0A1H1THW8), mrdA (SAMN05216198_2314, A0A1H1TIB6), murJ (SAMN05216198_2534, A0A1H1UAD2), ftsI (SAMN05216198_2562, A0A1H1UD91)

Pathway: peptidoglycan biosynthesis (cell wall biogenesis) in Halopseudomonas litoralis.
